A KEGG organism pathway
Organism: Streptomyces cyaneofuscatus (Prokaryotes > Bacteria > Actinomycetota > Streptomyces)
Derived from the reference map by orthology, which does not show that the pathway is active here.

[Reaction sequence 1]
1. D-Galactose <=> alpha-D-Galactose (R10619, EC 5.1.3.3). Catalysed by aldose 1-epimerase: R2B67_19250, R2B67_34080.
2. alpha-D-Galactose => alpha-D-Galactose 1-phosphate. ATP + alpha-D-Galactose <=> ADP + alpha-D-Galactose 1-phosphate (R01092, EC 2.7.1.6). Catalysed by galactokinase: galK (R2B67_21910).
3. alpha-D-Galactose 1-phosphate + UDP-glucose <=> UDP-alpha-D-galactose + D-Glucose 1-phosphate. UDP-glucose + alpha-D-Galactose 1-phosphate <=> D-Glucose 1-phosphate + UDP-alpha-D-galactose (R00955, EC 2.7.7.12). Catalysed by UDPglucose--hexose-1-phosphate uridylyltransferase: galT (R2B67_21900).
4. UDP-alpha-D-galactose <=> UDP-glucose. UDP-glucose <=> UDP-alpha-D-galactose (R00291, EC 5.1.3.2). Catalysed by UDP-glucose 4-epimerase: galE (R2B67_03375), galE (R2B67_06115), R2B67_20540, galE (R2B67_21905).

[Further reactions]
D-Tagatose 6-phosphate <=> D-Tagatose 1,6-bisphosphate. D-Tagatose 6-phosphate + ATP <=> D-Tagatose 1,6-bisphosphate + ADP (R03236, EC 2.7.1.11). Catalysed by ATP-dependent phosphofructokinase / diphosphate-dependent phosphofructokinase: R2B67_09460, R2B67_32400.
alpha-D-Glucose <=> alpha-D-Glucose 6-phosphate. ATP + alpha-D-Glucose <=> ADP + alpha-D-Glucose 6-phosphate (R01786, EC 2.7.1.2). Catalysed by glucokinase: R2B67_04930, R2B67_15725, R2B67_27890, R2B67_33625.
Galactan => D-Galactose. Galactan + H2O <=> D-Galactose + Galactan (R01105, EC 3.2.1.23). Catalysed by beta-galactosidase: R2B67_28525.
Sucrose => D-Glucose + D-Fructose. Sucrose + H2O <=> D-Fructose + D-Glucose (R00801, EC 3.2.1.20). Catalysed by alpha-glucosidase: R2B67_27395, R2B67_31715, R2B67_35365.
D-Glucose 1-phosphate <=> UDP-glucose. UTP + D-Glucose 1-phosphate <=> Diphosphate + UDP-glucose (R00289, EC 2.7.7.9). Catalysed by UTP--glucose-1-phosphate uridylyltransferase: galU (R2B67_21440).
D-Glucose 1-phosphate <=> alpha-D-Glucose 6-phosphate (R00959, EC 5.4.2.2). Catalysed by phosphoglucomutase: pgm (R2B67_34770).

This pathway is Galactose metabolism - Streptomyces cyaneofuscatus.
KEGG pathway scye00052
Class: Metabolism > Carbohydrate metabolism

[Modules complete in this genome]
Galactose degradation, Leloir pathway, galactose => alpha-D-glucose-1P (M00632)
UDP-Gal biosynthesis, Gal => UDP-Gal (M00554)
